(S)-allantoin degradation in Tengunoibacter tsumagoiensis

Class: Nitrogen metabolism. Proteins placed by automatic annotation (unreviewed entries).

Sub-pathway: allantoate from (S)-allantoin
Step 1 of 1: allantoinase (EC 3.5.2.5). Genes: allB (KTT_27050, A0A402A1B2)
  (S)-allantoin + H2O = allantoate + H(+) [RHEA:17029]
